Selenocysteinyl-tRNA(Sec) biosynthesis in Lophotis ruficrista

Class: Aminoacyl-tRNA biosynthesis. Proteins placed by automatic annotation (unreviewed entries).

Sub-pathway: selenocysteinyl-tRNA(Sec) from L-seryl-tRNA(Sec) (archaeal/eukaryal route)
Step 2 of 2: O-phospho-L-seryl-tRNA(Sec):L-selenocysteinyl-tRNA synthase (EC 2.9.1.2). Genes: Sepsecs (LOPRUF_R13996, A0A7K8JM79)
  O-phospho-L-seryl-tRNA(Sec) + selenophosphate + H2O = L-selenocysteinyl-tRNA(Sec) + 2 phosphate [RHEA:25041]
